Chorismate biosynthesis in Haematospirillum jordaniae

Class: Metabolic intermediate biosynthesis. Proteins placed by automatic annotation (unreviewed entries).

Sub-pathway: chorismate from D-erythrose 4-phosphate and phosphoenolpyruvate
Step 2 of 7: 3-dehydroquinate synthase (EC 4.2.3.4). Genes: aroB (AY555_01625, A0A143DBJ6)
  7-phospho-2-dehydro-3-deoxy-D-arabino-heptonate = 3-dehydroquinate + phosphate [RHEA:21968]
Step 3 of 7: 3-dehydroquinate dehydratase (EC 4.2.1.10). Genes: aroQ (AY555_09225, A0A143DF34)
  3-dehydroquinate = 3-dehydroshikimate + H2O [RHEA:21096]
Step 4 of 7: shikimate dehydrogenase (NADP(+)) (EC 1.1.1.25). Genes: aroE (AY555_03815, A0A143DCR0)
  shikimate + NADP(+) = 3-dehydroshikimate + NADPH + H(+) [RHEA:17737]
Step 5 of 7: shikimate kinase (EC 2.7.1.71). Genes: aroK (AY555_01620, A0A143DBG0)
  shikimate + ATP = 3-phosphoshikimate + ADP + H(+) [RHEA:13121]
Step 6 of 7: 3-phosphoshikimate 1-carboxyvinyltransferase (EC 2.5.1.19). Genes: aroA (AY555_02655, A0A143DCJ6)
  3-phosphoshikimate + phosphoenolpyruvate = 5-O-(1-carboxyvinyl)-3-phosphoshikimate + phosphate [RHEA:21256]
Step 7 of 7: chorismate synthase (EC 4.2.3.5). Genes: aroC (AY555_05880, A0A143DDJ1)
  5-O-(1-carboxyvinyl)-3-phosphoshikimate = chorismate + phosphate [RHEA:21020]
